MapMan bin: Protein homeostasis > proteolysis > serine-type peptidase activities > S54-class protease (RBL))
Species: Citrus clementina
Database: MapMan bin assignment (PLAZA 5.0)
Identifier: 19.4.2.6
Parent bin: Protein homeostasis > proteolysis > serine-type peptidase activities

Genes assigned to this bin (17):
LOC18032190, LOC18034763, LOC18037644, LOC18037650, LOC18039539, LOC18039566, LOC18039627, LOC18040059, LOC18040332, LOC18042939, LOC18043309, LOC18045851, LOC18046658, LOC18047525, LOC18048751, LOC18054894, LOC18054895
